Pathway: Glycolysis / Gluconeogenesis - Metamycoplasma arthritidis
KEGG pathway mat00010
Organism: Metamycoplasma arthritidis (Prokaryotes > Bacteria > Mycoplasmatota > Metamycoplasma)
The steps and any description are KEGG's general ones. This genome's genes are matched to them by orthology.
Class: Metabolism > Carbohydrate metabolism

Glycolysis is the process of converting glucose into pyruvate and generating small amounts of ATP (energy) and NADH (reducing power). It is a central pathway that produces important precursor metabolites: six-carbon compounds of glucose-6P and fructose-6P and three-carbon compounds of glycerone-P, glyceraldehyde-3P, glycerate-3P, phosphoenolpyruvate, and pyruvate. Acetyl-CoA, another important precursor metabolite, is produced by oxidative decarboxylation of pyruvate. When the enzyme genes of this pathway are examined in completely sequenced genomes, the reaction steps of three-carbon compounds from glycerone-P to pyruvate form a conserved core module, which is found in almost all organisms and which sometimes contains operon structures in bacterial genomes. Gluconeogenesis is a synthesis pathway of glucose from noncarbohydrate precursors. It is essentially a reversal of glycolysis with minor variations of alternative paths.

## Glycolysis, core module involving three-carbon compounds (module M00002, complete in this genome)
(1) Glycerone phosphate <=> D-Glyceraldehyde 3-phosphate. D-Glyceraldehyde 3-phosphate <=> Glycerone phosphate (R01015, EC 5.3.1.1). Catalysed by triosephosphate isomerase (TIM): tpiA (MARTH_orf397).
(2) D-Glyceraldehyde 3-phosphate <=> 3-Phospho-D-glyceroyl phosphate. D-Glyceraldehyde 3-phosphate + Orthophosphate + NAD+ <=> 3-Phospho-D-glyceroyl phosphate + NADH + H+ (R01061, EC 1.2.1.12). Catalysed by glyceraldehyde 3-phosphate dehydrogenase (phosphorylating): gapA (MARTH_orf751).
(3) 3-Phospho-D-glyceroyl phosphate <=> 3-Phospho-D-glycerate. ATP + 3-Phospho-D-glycerate <=> ADP + 3-Phospho-D-glyceroyl phosphate (R01512, EC 2.7.2.3). Catalysed by phosphoglycerate kinase: pgk (MARTH_orf530).
(4) 3-Phospho-D-glycerate <=> 2-Phospho-D-glycerate. 2-Phospho-D-glycerate <=> 3-Phospho-D-glycerate (R01518, EC 5.4.2.12). Catalysed by 2,3-bisphosphoglycerate-independent phosphoglycerate mutase: pgm (MARTH_orf597).
(5) 2-Phospho-D-glycerate <=> Phosphoenolpyruvate. 2-Phospho-D-glycerate <=> Phosphoenolpyruvate + H2O (R00658, EC 4.2.1.11). Catalysed by enolase 1/2/3: eno (MARTH_orf859).
(6) Phosphoenolpyruvate => Pyruvate. ATP + Pyruvate <=> ADP + Phosphoenolpyruvate (R00200, EC 2.7.1.40). Catalysed by pyruvate kinase: pyk (MARTH_orf034).

## Further reactions
- alpha-D-Glucose 6-phosphate <=> D-Fructose 6-phosphate (R13199, EC 5.3.1.9). Catalysed by glucose-6-phosphate isomerase: pgiB (MARTH_orf108).
- alpha-D-Glucose 6-phosphate <=> beta-D-Glucose 6-phosphate (R02739, EC 5.3.1.9). Catalysed by glucose-6-phosphate isomerase: pgiB.
- alpha-D-Glucose 6-phosphate <=> beta-D-Fructose 6-phosphate (R02740, EC 5.3.1.9). Catalysed by glucose-6-phosphate isomerase: pgiB.
- (S)-Lactate <=> Pyruvate. (S)-Lactate + NAD+ <=> Pyruvate + NADH + H+ (R00703, EC 1.1.1.27). Catalysed by L-lactate dehydrogenase: ldh (MARTH_orf109).
- Ethanol <=> Acetaldehyde. Ethanol + NAD+ <=> Acetaldehyde + NADH + H+ (R00754, EC 1.1.1.1). Catalysed by alcohol dehydrogenase, propanol-preferring: adhA (MARTH_orf738).
- D-Glucose 1-phosphate <=> alpha-D-Glucose 6-phosphate (R00959, EC 5.4.2.2). Catalysed by phosphoglucomutase: MARTH_orf683.

## Modules complete in this genome
- Glycolysis, core module involving three-carbon compounds (M00002)
